# Peroxisome - Caulobacter vibrioides NA1000
KEGG pathway ccs04146
Organism: Caulobacter vibrioides NA1000 (Prokaryotes > Bacteria > Alphaproteobacteria > Caulobacter)
Projected from a reference pathway through KEGG orthologs, so not all of it need apply to this organism.
Class: Cellular Processes > Transport and catabolism

[Genes]
CCNA_01917: alpha-methylacyl-CoA racemase [K01796; EC 5.1.99.4]
CCNA_00267: MutT-like protein [K03426; EC 3.6.1.22]
CCNA_02607: isocitrate dehydrogenase [K00031; EC 1.1.1.42]
CCNA_00500: hydroxymethylglutaryl-CoA lyase [K01640; EC 4.1.3.4]
CCNA_01650: copper/zinc superoxide dismutase [K04565; EC 1.15.1.1]
CCNA_01855: iron/manganese superoxide dismutase [K04564; EC 1.15.1.1]
CCNA_03672: superoxide dismutase [K04564; EC 1.15.1.1]
